Organism: Setaria italica

Inferred computationally, by protein orthology, from the curated rice pathway; names of forms and residue numbers follow that pathway's proteins.

Steps, following the curated links (steps without a link are placed after those that make their inputs):

1. Phosphoglucomutase
Reaction: G6P → G1P
Compartment: cytosol
Catalyst: phosphoglucomutase, phosphoglucomutase activity (EC 5.4.2.2)
Where:
  G6P = alpha-D-glucose 6-phosphate(2-)
  G1P = alpha-D-glucose 1-phosphate(2-)
  phosphoglucomutase = any of LOC101755255, LOC101777020
Follows, from another pathway: UTP--glucose-1-phosphate uridylyltransferase
Leads to: step 2
Leads on, in another pathway, to: UTP--glucose-1-phosphate uridylyltransferase; alpha-D-glucose 6-phosphate <=> fructose-6-phosphate [cytosol]; ADP-glucose pyrophosphorylase (AGPase); Glucose-1-phosphate adenylyltransferase (amyloplast)

2. UTP--glucose-1-phosphate uridylyltransferase
Reaction: G1P + UTP → PPi + UDP-Glc
Compartment: cytosol
Where:
  UDP-Glc = UDP-alpha-D-glucose(2-)

3. Sucrose-phosphate synthase
Reaction: UDP-Glc + Fru(6)P → UDP + sucrose-6-phosphate
Compartment: cytosol
Catalyst: sucrose-phosphate synthase, sucrose-phosphate synthase activity (EC 2.4.1.14)
Where:
  Fru(6)P = beta-D-fructofuranose 6-phosphate(2-)
  sucrose-6-phosphate = sucrose 6(F)-phosphate
  sucrose-phosphate synthase = any of LOC101761271, LOC101781780, LOC101760433
Follows, from another pathway: UTP--glucose-1-phosphate uridylyltransferase
Leads to: step 4

4. Sucrose-phosphatase
Reaction: H2O + sucrose-6-phosphate → Pi + Suc
Compartment: cytosol
Catalyst: Homologues of sucrose-phosphatase (LOC_OS01G27880.1), sucrose-phosphate phosphatase activity (EC 3.1.3.24)
Where:
  Suc = sucrose
  Homologues of sucrose-phosphatase (LOC_OS01G27880.1) = any of LOC101774746, LOC101754411

5. Sucrose synthase
Reaction: Fru + UDP-Glc → Suc + UDP
Compartment: cytosol
Catalyst: sucrose synthase, sucrose synthase activity (EC 2.4.1.13)
Where:
  Fru = D-fructose
  sucrose synthase = any of LOC101754478, LOC101762615, LOC101784175, LOC101783222, LOC101759310
Follows, from another pathway: UDP-glucose 4-epimerase; UTP--glucose-1-phosphate uridylyltransferase
Leads on, in another pathway, to: UTP--glucose-1-phosphate uridylyltransferase

Genes (12): LOC101754411, LOC101754478, LOC101755255, LOC101759310, LOC101760433, LOC101761271, LOC101762615, LOC101774746, LOC101777020, LOC101781780, LOC101783222, LOC101784175

Pathway: Sucrose biosynthesis
Plant Reactome R-SIT-1119465; GO: sucrose biosynthetic process (GO:0005986)

Parent pathway: Carbohydrate metabolism